Glycine cleavage in Biomaibacter acetigenes SK-G1

Genome GCF_003691585.1 (Clostridia); 5 of 5 orthologous groups present.

- GcvP1, Glycine cleavage system protein P (pyridoxal-binding), N-terminal domain (COG0403; EC 1.4.4.2): D2962_RS03600 (WP_122014170.1, 443 aa)
  N(6)-[(R)-lipoyl]-L-lysyl-[glycine-cleavage complex H protein] + glycine + H(+) = N(6)-[(R)-S(8)-aminomethyldihydrolipoyl]-L-lysyl-[glycine-cleavage complex H protein] + CO2
- GcvP2, Glycine cleavage system protein P (pyridoxal-binding), C-terminal domain (COG1003; EC 1.4.4.2): D2962_RS03605 (WP_122014171.1, 480 aa)
  N(6)-[(R)-lipoyl]-L-lysyl-[glycine-cleavage complex H protein] + glycine + H(+) = N(6)-[(R)-S(8)-aminomethyldihydrolipoyl]-L-lysyl-[glycine-cleavage complex H protein] + CO2
- GcvT, Glycine cleavage system protein T (aminomethyltransferase) (COG0404; EC 2.1.2.10): D2962_RS03590 (WP_120765406.1, 362 aa)
  N(6)-[(R)-S(8)-aminomethyldihydrolipoyl]-L-lysyl-[protein] + (6S)-5,6,7,8-tetrahydrofolate = N(6)-[(R)-dihydrolipoyl]-L-lysyl-[protein] + (6R)-5,10-methylene-5,6,7,8-tetrahydrofolate + NH4(+)
- GcvH, Glycine cleavage system protein H (lipoate-binding) (COG0509): D2962_RS03595 (WP_122014169.1, 128 aa), D2962_RS12350 (WP_120768009.1, 124 aa)
- Lpd, Dihydrolipoyl dehydrogenase (COG1249; EC 1.8.1.4): D2962_RS01090 (WP_222927620.1, 633 aa), D2962_RS01175 (WP_281273764.1, 631 aa), D2962_RS10020 (WP_122014906.1, 461 aa), D2962_RS11090 (WP_122015005.1, 450 aa), D2962_RS11245 (WP_122015019.1, 569 aa), D2962_RS12380 (WP_122015141.1, 460 aa), D2962_RS15635 (WP_122015521.1, 606 aa), D2962_RS18045 (WP_222927497.1, 262 aa), D2962_RS19225 (WP_281273787.1, 191 aa)
  N(6)-[(R)-dihydrolipoyl]-L-lysyl-[protein] + NAD(+) = N(6)-[(R)-lipoyl]-L-lysyl-[protein] + NADH + H(+)
